Pathway: Glycolysis / Gluconeogenesis - Salinivibrio kushneri
KEGG pathway sks00010
Organism: Salinivibrio kushneri (Prokaryotes > Bacteria > other Gammaproteobacteria > Salinivibrio)
Projected from a reference pathway through KEGG orthologs, so not all of it need apply to this organism.
Class: Metabolism > Carbohydrate metabolism

Glycolysis is the process of converting glucose into pyruvate and generating small amounts of ATP (energy) and NADH (reducing power). It is a central pathway that produces important precursor metabolites: six-carbon compounds of glucose-6P and fructose-6P and three-carbon compounds of glycerone-P, glyceraldehyde-3P, glycerate-3P, phosphoenolpyruvate, and pyruvate. Acetyl-CoA, another important precursor metabolite, is produced by oxidative decarboxylation of pyruvate. When the enzyme genes of this pathway are examined in completely sequenced genomes, the reaction steps of three-carbon compounds from glycerone-P to pyruvate form a conserved core module, which is found in almost all organisms and which sometimes contains operon structures in bacterial genomes. Gluconeogenesis is a synthesis pathway of glucose from noncarbohydrate precursors. It is essentially a reversal of glycolysis with minor variations of alternative paths.

## Gluconeogenesis, oxaloacetate => fructose-6P (module M00003, complete in this genome)
Step 1: Oxaloacetate => Phosphoenolpyruvate. ATP + Oxaloacetate <=> ADP + Phosphoenolpyruvate + CO2 (R00341, EC 4.1.1.49). Catalysed by phosphoenolpyruvate carboxykinase (ATP): pckA (FCN78_12495).
Step 2: Phosphoenolpyruvate <=> 2-Phospho-D-glycerate. 2-Phospho-D-glycerate <=> Phosphoenolpyruvate + H2O (R00658, EC 4.2.1.11). Catalysed by enolase 1/2/3: FCN78_02785.
Step 3: 2-Phospho-D-glycerate <=> 3-Phospho-D-glycerate (R01518, EC 5.4.2.12). Catalysed by 2,3-bisphosphoglycerate-independent phosphoglycerate mutase: gpmM (FCN78_01005).
Step 4: 3-Phospho-D-glycerate <=> 3-Phospho-D-glyceroyl phosphate. ATP + 3-Phospho-D-glycerate <=> ADP + 3-Phospho-D-glyceroyl phosphate (R01512, EC 2.7.2.3). Catalysed by phosphoglycerate kinase: FCN78_10985.
Step 5: 3-Phospho-D-glyceroyl phosphate <=> D-Glyceraldehyde 3-phosphate. D-Glyceraldehyde 3-phosphate + Orthophosphate + NAD+ <=> 3-Phospho-D-glyceroyl phosphate + NADH + H+ (R01061, EC 1.2.1.12). Catalysed by glyceraldehyde 3-phosphate dehydrogenase (phosphorylating): FCN78_06855, gap (FCN78_09255).
Step 6: D-Glyceraldehyde 3-phosphate <=> Glycerone phosphate (R01015, EC 5.3.1.1). Catalysed by triosephosphate isomerase (TIM): tpiA (FCN78_01060).
Step 7: Glycerone phosphate + D-Glyceraldehyde 3-phosphate <=> D-Fructose 1,6-bisphosphate. D-Fructose 1,6-bisphosphate <=> Glycerone phosphate + D-Glyceraldehyde 3-phosphate (R01068, EC 4.1.2.13). Catalysed by fructose-bisphosphate aldolase, class II: fbaA (FCN78_10980).
Step 8: D-Fructose 1,6-bisphosphate => D-Fructose 6-phosphate. D-Fructose 1,6-bisphosphate + H2O <=> D-Fructose 6-phosphate + Orthophosphate (R00762, EC 3.1.3.11). Catalysed by fructose-1,6-bisphosphatase II: glpX (FCN78_01085); fructose-1,6-bisphosphatase I: FCN78_11505.

## Pyruvate oxidation, pyruvate => acetyl-CoA (module M00307, complete in this genome)
Step 1: Pyruvate + Thiamin diphosphate => 2-(alpha-Hydroxyethyl)thiamine diphosphate. Pyruvate + Thiamin diphosphate <=> 2-(alpha-Hydroxyethyl)thiamine diphosphate + CO2 (R00014, EC 1.2.4.1). Catalysed by pyruvate dehydrogenase E1 component: aceE (FCN78_02225).
Step 2: 2-(alpha-Hydroxyethyl)thiamine diphosphate + Enzyme N6-(lipoyl)lysine <=> [Dihydrolipoyllysine-residue acetyltransferase] S-acetyldihydrolipoyllysine + Thiamin diphosphate (R03270, EC 1.2.4.1). Catalysed by pyruvate dehydrogenase E1 component: aceE.
Step 3: [Dihydrolipoyllysine-residue acetyltransferase] S-acetyldihydrolipoyllysine <=> Acetyl-CoA + Enzyme N6-(dihydrolipoyl)lysine. Acetyl-CoA + Enzyme N6-(dihydrolipoyl)lysine <=> CoA + [Dihydrolipoyllysine-residue acetyltransferase] S-acetyldihydrolipoyllysine (R02569, EC 2.3.1.12). Catalysed by pyruvate dehydrogenase E2 component (dihydrolipoyllysine-residue acetyltransferase): aceF (FCN78_02230).
- Alternative to steps 1-3: Pyruvate => Acetyl-CoA. Pyruvate + CoA + NAD+ <=> Acetyl-CoA + CO2 + NADH + H+ (R00209, EC 1.2.1.104). Catalysed by pyruvate dehydrogenase E1 component: aceE; dihydrolipoyl dehydrogenase: FCN78_01205, lpdA (FCN78_02235); pyruvate dehydrogenase E2 component (dihydrolipoyllysine-residue acetyltransferase): aceF.
Step 4: Enzyme N6-(dihydrolipoyl)lysine <=> Enzyme N6-(lipoyl)lysine. Enzyme N6-(dihydrolipoyl)lysine + NAD+ <=> Enzyme N6-(lipoyl)lysine + NADH + H+ (R07618, EC 1.8.1.4). Catalysed by dihydrolipoyl dehydrogenase: FCN78_01205, lpdA.

## Glycolysis (Embden-Meyerhof pathway), glucose => pyruvate (module M00001, partly present)
Step 1: alpha-D-Glucose => alpha-D-Glucose 6-phosphate. Reaction R01786 or R02189 or R09085. No gene is listed for this step.
Step 2: alpha-D-Glucose 6-phosphate <=> D-Fructose 6-phosphate (R13199, EC 5.3.1.9). Catalysed by glucose-6-phosphate isomerase: FCN78_11685.
Step 3: D-Fructose 6-phosphate => D-Fructose 1,6-bisphosphate. ATP + D-Fructose 6-phosphate <=> ADP + D-Fructose 1,6-bisphosphate (R00756, EC 2.7.1.11). Catalysed by 6-phosphofructokinase 1: pfkA (FCN78_01030).
Step 4: D-Fructose 1,6-bisphosphate <=> Glycerone phosphate + D-Glyceraldehyde 3-phosphate. Reaction R01068 (fbaA), as in step 7 of module M00003.
Step 5: Glycerone phosphate <=> D-Glyceraldehyde 3-phosphate. Reaction R01015 (tpiA), as in step 6 of module M00003.
Step 6: D-Glyceraldehyde 3-phosphate <=> 3-Phospho-D-glyceroyl phosphate. Reaction R01061 (FCN78_06855, gap), as in step 5 of module M00003.
Step 7: 3-Phospho-D-glyceroyl phosphate <=> 3-Phospho-D-glycerate. Reaction R01512 (FCN78_10985), as in step 4 of module M00003.
Step 8: 3-Phospho-D-glycerate <=> 2-Phospho-D-glycerate. Reaction R01518 (gpmM), as in step 3 of module M00003.
Step 9: 2-Phospho-D-glycerate <=> Phosphoenolpyruvate. Reaction R00658 (FCN78_02785), as in step 2 of module M00003.
Step 10: Phosphoenolpyruvate => Pyruvate. ATP + Pyruvate <=> ADP + Phosphoenolpyruvate (R00200, EC 2.7.1.40). Catalysed by pyruvate kinase: pyk (FCN78_05155), pykF (FCN78_11285).

## Further reactions
- alpha-D-Glucose 6-phosphate <=> beta-D-Glucose 6-phosphate (R02739, EC 5.1.3.15, 5.3.1.9). Catalysed by glucose-6-phosphate 1-epimerase: FCN78_09260; glucose-6-phosphate isomerase: FCN78_11685.
- alpha-D-Glucose 6-phosphate <=> beta-D-Fructose 6-phosphate (R02740, EC 5.3.1.9). Catalysed by glucose-6-phosphate isomerase: FCN78_11685.
- Acetate => Acetyl-CoA. ATP + Acetate + CoA <=> AMP + Diphosphate + Acetyl-CoA (R00235, EC 6.2.1.1). Catalysed by acetyl-CoA synthetase: acs (FCN78_12125).
- Acetaldehyde <=> Acetate. Acetaldehyde + NAD+ + H2O <=> Acetate + NADH + H+ (R00710, EC 1.2.1.3). Catalysed by aldehyde dehydrogenase (NAD+): FCN78_06130.
- Acetaldehyde <=> Acetate. Acetaldehyde + NADP+ + H2O <=> Acetate + NADPH + H+ (R00711, EC 1.2.1.-). Catalysed by aldehyde dehydrogenase: FCN78_11645.
- Ethanol <=> Acetaldehyde. Ethanol + NAD+ <=> Acetaldehyde + NADH + H+ (R00754, EC 1.1.1.1). Catalysed by S-(hydroxymethyl)glutathione dehydrogenase / alcohol dehydrogenase: FCN78_14145; acetaldehyde dehydrogenase / alcohol dehydrogenase: adhE (FCN78_08890); alcohol dehydrogenase: yiaY (FCN78_14450).
- D-Glucose 1-phosphate <=> alpha-D-Glucose 6-phosphate (R00959, EC 5.4.2.2). Catalysed by phosphoglucomutase: pgm (FCN78_04675).
- D-Glucose => alpha-D-Glucose 6-phosphate. Protein N(pi)-phospho-L-histidine + D-Glucose <=> Protein histidine + alpha-D-Glucose 6-phosphate (R02738, EC 2.7.1.199). Catalysed by sugar PTS system EIIA component: FCN78_03820; glucose PTS system EIICB or EIICBA component: ptsG (FCN78_08200).
- Salicin => Salicin 6-phosphate. Protein N(pi)-phospho-L-histidine + Salicin <=> Protein histidine + Salicin 6-phosphate (R04394, EC 2.7.1.-). Catalysed by sugar PTS system EIIA component: FCN78_03820.
- Salicin 6-phosphate => beta-D-Glucose 6-phosphate. Salicin 6-phosphate + H2O <=> Salicyl alcohol + beta-D-Glucose 6-phosphate (R05134, EC 3.2.1.86). Catalysed by 6-phospho-beta-glucosidase: FCN78_15045.
- Arbutin => Arbutin 6-phosphate. Protein N(pi)-phospho-L-histidine + Arbutin <=> Protein histidine + Arbutin 6-phosphate (R05132, EC 2.7.1.-). Catalysed by sugar PTS system EIIA component: FCN78_03820.
- Arbutin 6-phosphate => beta-D-Glucose 6-phosphate. Arbutin 6-phosphate + H2O <=> Hydroquinone + beta-D-Glucose 6-phosphate (R05133, EC 3.2.1.86). Catalysed by 6-phospho-beta-glucosidase: FCN78_15045.

## Modules complete in this genome
- Glycolysis, core module involving three-carbon compounds (M00002)
- Gluconeogenesis, oxaloacetate => fructose-6P (M00003)
- Pyruvate oxidation, pyruvate => acetyl-CoA (M00307)
